One subsystem of 1776385.3 (emmamglass/ProbioticsAndWomensHealth), a genome-scale metabolic model of Clostridium massiliodielmoense: 69 reactions and 47 genes.
The model file names no subsystems; reactions are grouped by the subsystem or pathway that their identifiers have in BiGG, VMH, KEGG or MetaCyc, so a group may be only a fragment of its pathway.
The model names genes by KEGG entries, such as cno:NT01CX_0238. These are probably homologs, not this organism's own genes.

- ATP + UDP <=> UTP + ADP in the cytosol. ATP:UDP phosphotransferase (EC 2.7.4.6), encoded by cno:NT01CX_0238.
- UTP + Cytidine <=> UDP + CMP + H+ in the cytosol. UTP:cytidine 5'-phosphotransferase (EC 2.7.1.48), encoded by cno:NT01CX_1382 or cno:NT01CX_2269.
- UTP + Uridine <=> UDP + H+ + UMP in the cytosol. UTP:uridine 5'-phosphotransferase (EC 2.7.1.48), encoded by cno:NT01CX_1382 or cno:NT01CX_2269.
- H2O + UMP => Uridine + Phosphate in the cytosol. Rxnqt-4150 (EC 3.1.3.5), encoded by pswu:SY83_03090 or bih:BIP78_1623 or trz:GWP43_10070 or mwo:MWSIV6_0031 or pib:BBD41_29180.
- Phosphate + Uridine <=> Uracil + Ribose 1-phosphate in the cytosol. Uridine:Phosphate Alpha-D-Ribosyltransferase (EC 2.4.2.2, 2.4.2.3), encoded by cno:NT01CX_1499.
- Uracil + PRPP => PPi + H+ + UMP in the cytosol. UMP diphosphorylase (EC 2.4.2.9), encoded by cno:NT01CX_1953 or cno:NT01CX_0542.
- ATP + H+ + UMP <=> ADP + UDP in the cytosol. Ump Kinase (EC 2.7.4.14, 2.7.4.22, 2.7.4.4), encoded by cno:NT01CX_2095 or cno:NT01CX_2147.
- ITP + Uridine <=> H+ + IDP + UMP in the cytosol. ITP:uridine 5'-phosphotransferase (EC 2.7.1.48), encoded by cno:NT01CX_1382 or cno:NT01CX_2269.
- ITP + Cytidine <=> CMP + H+ + IDP in the cytosol. ITP:cytidine 5'-phosphotransferase (EC 2.7.1.48), encoded by cno:NT01CX_1382 or cno:NT01CX_2269.
- Uridine + dUTP <=> H+ + UMP + dUDP in the cytosol. dUTP:uridine 5'-phosphotransferase (EC 2.7.1.48), encoded by cno:NT01CX_1382 or cno:NT01CX_2269.
- dGTP + Uridine <=> H+ + UMP + dGDP in the cytosol. dGTP:uridine 5'-phosphotransferase (EC 2.7.1.48), encoded by cno:NT01CX_1382 or cno:NT01CX_2269.
- GTP + Uridine <=> GDP + H+ + UMP in the cytosol. GTP:uridine 5'-phosphotransferase (EC 2.7.1.48), encoded by cno:NT01CX_1382 or cno:NT01CX_2269.
- Uridine + dCTP <=> H+ + UMP + dCDP in the cytosol. dCTP:uridine 5'-phosphotransferase (EC 2.7.1.48), encoded by cno:NT01CX_1382 or cno:NT01CX_2269.
- Uridine + TTP <=> H+ + UMP + dTDP in the cytosol. dTTP:uridine 5'-phosphotransferase (EC 2.7.1.48), encoded by cno:NT01CX_1382 or cno:NT01CX_2269.
- ATP + Uridine <=> ADP + H+ + UMP in the cytosol. ATP:uridine 5'-phosphotransferase (EC 2.7.1.48), encoded by cno:NT01CX_1382 or cno:NT01CX_2269.
- dATP + Uridine <=> H+ + UMP + dADP in the cytosol. dATP:uridine 5'-phosphotransferase (EC 2.7.1.48), encoded by cno:NT01CX_1382 or cno:NT01CX_2269.
- dATP + Cytidine <=> CMP + H+ + dADP in the cytosol. dATP:cytidine 5'-phosphotransferase (EC 2.7.1.48), encoded by cno:NT01CX_1382 or cno:NT01CX_2269.
- dTDP + ATP <=> TTP + ADP in the cytosol. Dtdp Phosphotransferase (EC 2.7.4.6), encoded by cno:NT01CX_0238.
- TTP + Cytidine <=> CMP + H+ + dTDP in the cytosol. dTTP:cytidine 5'-phosphotransferase (EC 2.7.1.48), encoded by cno:NT01CX_1382 or cno:NT01CX_2269.
- ATP + H+ + dTMP <=> ADP + dTDP in the cytosol. Thymidylate Kinase (EC 2.7.4.12, 2.7.4.13, 2.7.4.9), encoded by cno:NT01CX_0761.
- dCDP + ATP <=> dCTP + ADP in the cytosol. Dcdp Phosphotransferase (EC 2.7.4.6), encoded by cno:NT01CX_0238.
- dCTP + Cytidine <=> CMP + H+ + dCDP in the cytosol. dCTP:cytidine 5'-phosphotransferase (EC 2.7.1.48), encoded by cno:NT01CX_1382 or cno:NT01CX_2269.
- CDP + trdrd <=> H2O + dCDP + trdox in the cytosol. 2'-Deoxycytidine diphosphate:oxidized-thioredoxin 2'-oxidoreductase (EC 1.17.4.1), encoded by mev:Metev_0772 or cno:NT01CX_2366 or cno:NT01CX_2365 or eha:Ethha_0229.
- ATP + H+ + dCMP <=> ADP + dCDP in the cytosol. Cytidylate Kinase (EC 2.7.4.14, 2.7.4.25), encoded by cno:NT01CX_2095.
- trdox + NADPH + H+ <=> trdrd + NADP in the cytosol. Thioredoxin Reductase (Nadph) (EC 1.6.4.5, 1.8.1.9), encoded by goq:ACH46_10195 or cno:NT01CX_2374 or cno:NT01CX_1159 or asoc:CB4_03538.
- UDP + trdrd <=> H2O + dUDP + trdox in the cytosol. 2'-Deoxyuridine 5'-diphosphate:oxidized-thioredoxin (EC 1.17.4.1), encoded by mev:Metev_0772 or cno:NT01CX_2366 or cno:NT01CX_2365 or eha:Ethha_0229.
- dUDP + ATP <=> dUTP + ADP in the cytosol. Dudp Phosphotransferase (EC 2.7.4.6), encoded by cno:NT01CX_0238.
- H2O + dUTP => PPi + 2 H+ + dUMP in the cytosol. Dutp Pyrophosphatase (EC 3.6.1.19, 3.6.1.23), encoded by cno:NT01CX_0425 or cno:NT01CX_0028.
- dCMP + H2O + H+ <=> dUMP + NH3 in the cytosol. Dcmp Aminohydrolase (EC 3.5.4.12), encoded by cno:NT01CX_0541.
- H2O + dUMP => Deoxyuridine + Phosphate in the cytosol. 5'-Nucleotidase (Dump) (EC 3.1.3.5), encoded by pswu:SY83_03090 or bih:BIP78_1623 or trz:GWP43_10070 or mwo:MWSIV6_0031 or pib:BBD41_29180.
- Phosphate + Deoxyuridine <=> Uracil + deoxyribose-1-phosphate in the cytosol. deoxyuridine:orthophosphate 2-deoxy-D-ribosyltransferase (EC 2.4.2.1, 2.4.2.23, 2.4.2.3), encoded by cno:NT01CX_1498 or cno:NT01CX_1499 or cno:NT01CX_2329.
- Phosphate + Thymidine <=> Thymine + deoxyribose-1-phosphate in the cytosol. Thymidine:Phosphate Deoxy-Alpha-D-Ribosyltransferase (EC 2.4.2.2, 2.4.2.4), encoded by cno:NT01CX_1499.
- 5-Methylcytosine + H2O + H+ <=> Thymine + NH3 in the cytosol. 5-Methylcytosine aminohydrolase (EC 3.5.4.1), encoded by nma:NMA1129.
- H2O + H+ + Deoxycytidine <=> NH3 + Deoxyuridine in the cytosol. Deoxycytidine aminohydrolase (EC 3.5.4.14, 3.5.4.5), encoded by cno:NT01CX_0044.
- ATP + Deoxyuridine <=> ADP + H+ + dUMP in the cytosol. ATP:deoxyuridine 5'-phosphotransferase (EC 2.7.1.21), encoded by cno:NT01CX_0551.
- 5-10-Methylenetetrahydrofolate + dUMP + FADH2 <=> FAD + Tetrahydrofolate + dTMP in the cytosol. 5,10-Methylenetetrahydrofolate,Nadph:Dump C-Methyltransferase (EC 2.1.1.148), encoded by cno:NT01CX_1095.
- dTMP + H2O => Thymidine + Phosphate in the cytosol. 5'-nucleotidase (dTMP) (EC 3.1.3.35, 3.1.3.5), encoded by pswu:SY83_03090 or bih:BIP78_1623 or trz:GWP43_10070 or mwo:MWSIV6_0031 or pib:BBD41_29180.
- Thymidine + ATP <=> dTMP + ADP + H+ in the cytosol. ATP:thymidine 5'-phosphotransferase (EC 2.7.1.21), encoded by cno:NT01CX_0551.
- ATP + H+ + dUMP <=> ADP + dUDP in the cytosol. ATP:dUMP phosphotransferase (EC 2.7.4.4, 2.7.4.9), encoded by cno:NT01CX_0761.
- dUTP + Cytidine <=> CMP + H+ + dUDP in the cytosol. dUTP:cytidine 5'-phosphotransferase (EC 2.7.1.48), encoded by cno:NT01CX_1382 or cno:NT01CX_2269.
- dGTP + Cytidine <=> CMP + H+ + dGDP in the cytosol. dGTP:cytidine 5'-phosphotransferase (EC 2.7.1.48), encoded by cno:NT01CX_1382 or cno:NT01CX_2269.
- Cytosine + Ribose 1-phosphate => Phosphate + Cytidine in the cytosol. Cytidine:orthophosphate alpha-D-ribosyltransferase (EC 2.4.2.2), encoded by cno:NT01CX_1499.
- H2O + H+ + Cytidine <=> NH3 + Uridine in the cytosol. Cytidine Deaminase (EC 3.5.4.5), encoded by cno:NT01CX_0044.
- ATP + Cytidine <=> ADP + CMP + H+ in the cytosol. ATP:cytidine 5'-phosphotransferase (EC 2.7.1.-, 2.7.1.213, 2.7.1.48), encoded by cno:NT01CX_1382 or cno:NT01CX_2269.
- GTP + Cytidine <=> GDP + CMP + H+ in the cytosol. GTP:cytidine 5'-phosphotransferase (EC 2.7.1.-, 2.7.1.48), encoded by cno:NT01CX_1382 or cno:NT01CX_2269.
- H2O + UTP => PPi + 2 H+ + UMP in the cytosol. Uridine triphosphate pyrophosphohydrolase (EC 3.6.1.19, 3.6.1.8), encoded by hpr:PARA_03980.
- H2O + ATP + L-Glutamine + UTP => ADP + Phosphate + L-Glutamate + CTP + 2 H+ in the cytosol. CTP synthase (EC 6.3.4.2), encoded by cno:NT01CX_0555.
- CDP + ATP <=> ADP + CTP in the cytosol. ATP:CDP phosphotransferase (EC 2.7.4.6), encoded by cno:NT01CX_0238.
- CTP + H2O => PPi + CMP + 2 H+ in the cytosol. Ctp Diphosphohydrolase (Diphosphate-Forming) (EC 3.6.1.-, 3.6.1.65, 3.6.1.8), encoded by hpr:PARA_03980.
- ATP + NH3 + UTP => ADP + Phosphate + CTP + 2 H+ in the cytosol. Utp:Ammonia Ligase (Adp-Forming) (EC 6.3.4.2), encoded by cno:NT01CX_0555.
- 2'-Deoxy-5-hydroxymethylcytidine-5'-diphosphate + ATP <=> 2'-Deoxy-5-hydroxymethylcytidine-5'-triphosphate + ADP in the cytosol. Atp:2'-Deoxy-5-Hydroxymethylcytidine-5'-Diphosphate Phosphotransferase (EC 2.7.4.6), encoded by cno:NT01CX_0238.
- Orotidylic acid + H+ => CO2 + UMP in the cytosol. ODCase (EC 4.1.1.23), encoded by cno:NT01CX_0393.
- H2O + 2 ATP + L-Glutamine + H2CO3 => Carbamoylphosphate + 2 ADP + Phosphate + L-Glutamate + 2 H+ in the cytosol. CARBPSYN-RXN (EC 6.3.5.5), encoded by haxi:HAALTHF_04080n or cno:NT01CX_0383 or cno:NT01CX_0382.
- L-Aspartate + Carbamoylphosphate => N-Carbamoyl-L-aspartate + Phosphate + H+ in the cytosol. ASPCARBTRANS-RXN (EC 2.1.3.2), encoded by cno:NT01CX_0395.
- H+ + N-Carbamoyl-L-aspartate <=> H2O + S-Dihydroorotate in the cytosol. Dihydroorotase (EC 3.5.2.3), encoded by cdf:CD630_15260 or cno:NT01CX_0394.
- S-Dihydroorotate + NAD <=> Orotate + NADH + H+ in the cytosol. (S)-Dihydroorotate:Nad+ Oxidoreductase (EC 1.3.1.14, 1.3.3.2), encoded by leq:BCB68_08580 or cno:NT01CX_0391 or tsu:Tresu_2513.
- PPi + H+ + Orotidylic acid <=> PRPP + Orotate in the cytosol. OPRT (EC 2.4.2.10), encoded by serm:CLM71_07320 or cno:NT01CX_0390.
- H2O + dCMP => Deoxycytidine + Phosphate in the cytosol. 5'-Nucleotidase (Dcmp) (EC 3.1.3.-, 3.1.3.5), encoded by pswu:SY83_03090 or bih:BIP78_1623 or trz:GWP43_10070 or mwo:MWSIV6_0031 or pib:BBD41_29180.
- 2',3'-Cyclic UMP + H2O <=> 3'-UMP + H+ in the cytosol. 2',3'-Cyclic UMP 3'-nucleotidohydrolase (EC 3.1.4.16), encoded by pswu:SY83_03090.
- H2O + 3'-UMP => Phosphate + Uridine in the cytosol. 3'-nucleotidase (3'-UMP) (EC 3.1.3.6), encoded by pswu:SY83_03090.
- H2O + CMP => Cytidine + Phosphate in the cytosol. Cytidine-5'-Monophosphate Phosphohydrolase (EC 3.1.3.5, 3.1.3.91), encoded by pswu:SY83_03090 or bih:BIP78_1623 or trz:GWP43_10070 or mwo:MWSIV6_0031 or pib:BBD41_29180.
- 2',3'-Cyclic CMP + H2O <=> 3'-CMP + H+ in the cytosol. 2',3'-Cyclic CMP 3'-nucleotidohydrolase (EC 3.1.4.16), encoded by pswu:SY83_03090.
- H2O + 3'-CMP => Phosphate + Cytidine in the cytosol. 3'-nucleotidase (3'-cMP) (EC 3.1.3.6), encoded by pswu:SY83_03090.
- (2Z)-3-(carbamoylamino)prop-2-eneperoxoic acid + H2O <=> (2Z)-3-aminoprop-2-eneperoxoic acid + H+ + Carbamate in the cytosol. (Z)-3-ureidoacrylate-peracid amidohydrolase (EC 3.5.1.-, 3.5.1.110), encoded by eke:EK0264_06285.
- (2Z)-3-(carbamoylamino)prop-2-enoate + H2O => (2Z)-3-aminoprop-2-enoate + H+ + Carbamate in the cytosol. Ureidoacrylate Amidohydrolase (EC 3.5.1.110), encoded by eke:EK0264_06285.
- ATP + CMP + H+ <=> ADP + CDP in the cytosol. Cytidylate Kinase (EC 2.7.4.14, 2.7.4.25), encoded by cno:NT01CX_2095.
- H2O + UDP-glucose => 2 H+ + Glucose-1-phosphate + UMP in the cytosol. Udpglucose Pyrophosphohydrolase (EC 3.6.1.45, 3.6.1.8, 3.6.1.9), encoded by hpr:PARA_03980.
- Hydracrylic acid + NADP <=> 3-Oxopropanoate + NADPH + H+ in the cytosol. 3-Hydroxypropionate:Nadp+ Oxidoreductase (EC 1.1.1.-, 1.1.1.298), encoded by bhd:BHYOB78_08710.
- H2O + H+ + Cytosine => NH3 + Uracil in the cytosol. Cytosine aminohydrolase (EC 3.5.4.1), encoded by nma:NMA1129.

Subsystem: Pyrimidine metabolism